Pathway: Homologous recombination - Vreelandella sp. SM1641
KEGG pathway vrs03440
Organism: Vreelandella sp. SM1641 (Prokaryotes > Bacteria > other Gammaproteobacteria > Vreelandella)
Derived from the reference map by orthology, which does not show that the pathway is active here.
Class: Genetic Information Processing > Replication and repair

## Genes
  V8F66_02260: DHHA1 domain-containing protein [K07462; EC 3.1.-.-]
  ssb (V8F66_00270): (GenBank) single-stranded DNA-binding protein [K03111]
  V8F66_21980: single-stranded DNA-binding protein [K03111]
  recF (V8F66_00015): (GenBank) DNA replication/repair protein RecF [K03629]
  recO (V8F66_08820): (GenBank) DNA repair protein RecO [K03584]
  recR (V8F66_07600): (GenBank) recombination mediator RecR [K06187]
  recA (V8F66_03625): (GenBank) recombinase RecA [K03553]
  polA (V8F66_17115): (GenBank) DNA polymerase I [K02335; EC 2.7.7.7]
  ruvA (V8F66_10660): (GenBank) Holliday junction branch migration protein RuvA [K03550]
  ruvB (V8F66_10665): (GenBank) Holliday junction branch migration DNA helicase RuvB [K03551; EC 5.6.2.4]
  ruvC (V8F66_10655): (GenBank) crossover junction endodeoxyribonuclease RuvC [K01159; EC 3.1.21.10]
  V8F66_10170: helix-turn-helix domain-containing protein [K03655; EC 5.6.2.4]
  V8F66_18700: ATP-binding protein [K03655; EC 5.6.2.4]
  recG (V8F66_21515): (GenBank) ATP-dependent DNA helicase RecG [K03655; EC 5.6.2.4]
  recB (V8F66_13985): (GenBank) exodeoxyribonuclease V subunit beta [K03582; EC 3.1.11.5]
  recC (V8F66_13965): (GenBank) exodeoxyribonuclease V subunit gamma [K03583; EC 3.1.11.5]
  recD (V8F66_13990): (GenBank) exodeoxyribonuclease V subunit alpha [K03581; EC 3.1.11.5]
  dnaE (V8F66_02530): (GenBank) DNA polymerase III subunit alpha [K02337; EC 2.7.7.7]
  dnaN (V8F66_00010): (GenBank) DNA polymerase III subunit beta [K02338; EC 2.7.7.7]
  dnaX (V8F66_07590): (GenBank) DNA polymerase III subunit gamma/tau [K02343; EC 2.7.7.7]
  holA (V8F66_12135): (GenBank) DNA polymerase III subunit delta [K02340; EC 2.7.7.7]
  V8F66_08645: DNA polymerase III subunit delta' [K02341; EC 2.7.7.7]
  V8F66_09935: 3'-5' exonuclease [K02342; EC 2.7.7.7]
  V8F66_11105: exonuclease domain-containing protein [K02342; EC 2.7.7.7]
  dnaQ (V8F66_11145): (GenBank) DNA polymerase III subunit epsilon [K02342; EC 2.7.7.7]
  V8F66_15605: 3'-5' exonuclease [K02342; EC 2.7.7.7]
  V8F66_16590: DNA polymerase III subunit epsilon [K02342; EC 2.7.7.7]
  V8F66_02665: DNA polymerase III subunit chi [K02339; EC 2.7.7.7]
  V8F66_16800: primosomal protein N' [K04066; EC 5.6.2.4]
